RNA biosynthesis > RNA polymerase II-dependent transcription > transcription initiation > TATA box-binding protein (TBP) regulation
Malus domestica, MapMan bin assignment (PLAZA 5.0)

Identifier: 15.3.3.6
Parent bin: RNA biosynthesis > RNA polymerase II-dependent transcription > transcription initiation
Child terms with annotated genes: RNA biosynthesis > RNA polymerase II-dependent transcription > transcription initiation > TATA box-binding protein (TBP) regulation > NC2 regulator heterodimer (4); RNA biosynthesis > RNA polymerase II-dependent transcription > transcription initiation > TATA box-binding protein (TBP) regulation > TBP-associated factor (MOT1) (2)

RNA biosynthesis > RNA polymerase II-dependent transcription > transcription initiation > TATA box-binding protein (TBP) regulation > NC2 regulator heterodimer (4):
MD02G1273400 MD06G1209300 MD07G1042300 MD14G1219800

RNA biosynthesis > RNA polymerase II-dependent transcription > transcription initiation > TATA box-binding protein (TBP) regulation > TBP-associated factor (MOT1) (2):
MD11G1000100, MD03G1000900
